Pathway: Glyoxylate and dicarboxylate metabolism - Brevibacillus formosus
KEGG pathway bfm00630
Organism: Brevibacillus formosus (Prokaryotes > Bacteria > Bacilli > Brevibacillus)
Derived from the reference map by orthology, which does not show that the pathway is active here.
Class: Metabolism > Carbohydrate metabolism

## Glyoxylate cycle (module M00012, complete in this genome)
Step 1: Acetyl-CoA + Oxaloacetate <=> Citrate. Citrate + CoA <=> Acetyl-CoA + H2O + Oxaloacetate (R00351, EC 2.3.3.1, 2.3.3.5). Catalysed by citrate synthase: BP422_27685; 2-methylcitrate synthase: BP422_02080.
Step 2: Citrate <=> cis-Aconitate. Citrate <=> cis-Aconitate + H2O (R01325, EC 4.2.1.3). Catalysed by aconitate hydratase A / 2-methylisocitrate dehydratase: BP422_16760.
Step 3: cis-Aconitate <=> Isocitrate. Isocitrate <=> cis-Aconitate + H2O (R01900, EC 4.2.1.3). Catalysed by aconitate hydratase A / 2-methylisocitrate dehydratase: BP422_16760.
Step 4: Isocitrate => Glyoxylate. Isocitrate <=> Succinate + Glyoxylate (R00479, EC 4.1.3.1). Catalysed by isocitrate/methylisocitrate lyase: BP422_25395.
Step 5: Acetyl-CoA + Glyoxylate <=> (S)-Malate. (S)-Malate + CoA <=> Acetyl-CoA + H2O + Glyoxylate (R00472, EC 2.3.3.9). Catalysed by malate synthase: BP422_25390.
Step 6: (S)-Malate <=> Oxaloacetate. (S)-Malate + NAD+ <=> Oxaloacetate + NADH + H+ (R00342, EC 1.1.1.37). Catalysed by malate dehydrogenase: BP422_02090, BP422_23670.

## Propanoyl-CoA metabolism, propanoyl-CoA => succinyl-CoA (module M00741, partly present)
Step 1: Propanoyl-CoA => (S)-Methylmalonyl-CoA. ATP + Propanoyl-CoA + HCO3- <=> ADP + Orthophosphate + (S)-Methylmalonyl-CoA (R01859, EC 6.4.1.3). Catalysed by propionyl-CoA carboxylase beta subunit: BP422_08600.
Step 2: (S)-Methylmalonyl-CoA => (R)-Methylmalonyl-CoA. (R)-Methylmalonyl-CoA <=> (S)-Methylmalonyl-CoA (R02765, EC 5.1.99.1). Catalysed by methylmalonyl-CoA/ethylmalonyl-CoA epimerase: BP422_07070.
Step 3: (R)-Methylmalonyl-CoA <=> Succinyl-CoA (R00833, EC 5.4.99.2). Catalysed by methylmalonyl-CoA mutase: BP422_08585, BP422_08590.

## Further reactions
* Acetyl-CoA => Acetoacetyl-CoA. 2 Acetyl-CoA <=> CoA + Acetoacetyl-CoA (R00238, EC 2.3.1.9). Catalysed by acetyl-CoA C-acetyltransferase: BP422_03495, BP422_06220, BP422_20755, BP422_22960, BP422_23170.
* (R)-3-Hydroxybutanoyl-CoA => Crotonoyl-CoA. (R)-3-Hydroxybutanoyl-CoA <=> Crotonoyl-CoA + H2O (R03027, EC 4.2.1.55). Catalysed by 3-hydroxybutyryl-CoA dehydratase: BP422_08135.
* (2S)-Ethylmalonyl-CoA <=> (2R)-Ethylmalonyl-CoA (R09979, EC 5.1.99.1). Catalysed by methylmalonyl-CoA/ethylmalonyl-CoA epimerase: BP422_07070.
* 2-Phosphoglycolate => Glycolate. 2-Phosphoglycolate + H2O <=> Glycolate + Orthophosphate (R01334, EC 3.1.3.18). Catalysed by phosphoglycolate phosphatase: BP422_26335.
* Glycolate + Oxygen <=> Glyoxylate + Hydrogen peroxide (R00475, EC 1.1.3.15). Catalysed by glycolate dehydrogenase FAD-linked subunit: BP422_02825; glycolate dehydrogenase iron-sulfur subunit: BP422_02830.
* Hydrogen peroxide => Oxygen. 2 Hydrogen peroxide <=> Oxygen + 2 H2O (R00009, EC 1.11.1.6). Catalysed by catalase: BP422_10480.
* Glyoxylate + L-Glutamate => 2-Oxoglutarate + Glycine. Glycine + 2-Oxoglutarate <=> Glyoxylate + L-Glutamate (R00372, EC 2.6.1.-). Catalysed by 2-aminoadipate transaminase: BP422_16695.
* Glyoxylate => Glycine. L-Alanine + Glyoxylate <=> Pyruvate + Glycine (R00369, EC 2.6.1.-). Catalysed by 2-aminoadipate transaminase: BP422_16695.
* Glycine => L-Serine. 5,10-Methylenetetrahydrofolate + Glycine + H2O <=> Tetrahydrofolate + L-Serine (R00945, EC 2.1.2.1). Catalysed by glycine hydroxymethyltransferase: BP422_08925, BP422_23020.
* Hydroxypyruvate => D-Glycerate. D-Glycerate + NAD+ <=> Hydroxypyruvate + NADH + H+ (R01388, EC 1.1.1.26). Catalysed by glyoxylate reductase: BP422_19730.
* Glycine => Ammonia. Glycine + Tetrahydrofolate + NAD+ <=> 5,10-Methylenetetrahydrofolate + Ammonia + CO2 + NADH + H+ (R01221, EC 1.4.1.27). Catalysed by glycine cleavage system P protein (glycine dehydrogenase) subunit 1: BP422_06690, BP422_24385; glycine cleavage system P protein (glycine dehydrogenase) subunit 2: BP422_06695, BP422_24390; dihydrolipoyl dehydrogenase: BP422_07045, BP422_09040, BP422_11595, BP422_21710; glycine cleavage system T protein (aminomethyltransferase): BP422_06685; glycine cleavage system H protein: BP422_20155.
* Oxalate => Formate. Oxalate <=> Formate + CO2 (R00522, EC 4.1.1.2). Catalysed by oxalate decarboxylase: BP422_21060.
* Glycolate => Glyoxylate. Glycolate + Acceptor <=> Glyoxylate + Reduced acceptor (R00476, EC 1.1.99.14). Catalysed by glycolate dehydrogenase FAD-linked subunit: BP422_02825; glycolate dehydrogenase iron-sulfur subunit: BP422_02830.
* Glycolate <=> Glyoxylate. Glycolate + NAD+ <=> Glyoxylate + NADH + H+ (R00717, EC 1.1.1.26). Catalysed by glyoxylate reductase: BP422_19730.
* L-Glutamate => L-Glutamine. ATP + L-Glutamate + Ammonia <=> ADP + Orthophosphate + L-Glutamine (R00253, EC 6.3.1.2). Catalysed by glutamine synthetase: BP422_12195, BP422_20410.
* D-Glycerate => 2-Phospho-D-glycerate. D-Glycerate + ATP <=> 2-Phospho-D-glycerate + ADP (R08572, EC 2.7.1.165). Catalysed by glycerate 2-kinase: BP422_21390.
* Acetate => Acetyl-CoA. ATP + Acetate + CoA <=> AMP + Diphosphate + Acetyl-CoA (R00235, EC 6.2.1.1). Catalysed by acetyl-CoA synthetase: BP422_05745, BP422_08170.
* N-Formylderivatives => Formate. Formamide + H2O <=> Formate + Ammonia (R00524, EC 3.5.1.49). Catalysed by formamidase: BP422_15040.
* N-Formylderivatives => Formate. 10-Formyltetrahydrofolate + H2O <=> Formate + Tetrahydrofolate (R00944, EC 3.5.1.10). Catalysed by formyltetrahydrofolate deformylase: BP422_20570.
* N-Formylderivatives => Formate. L-Formylkynurenine + H2O <=> Formate + L-Kynurenine (R01959, EC 3.5.1.9). Catalysed by arylformamidase: BP422_14140, BP422_14155.
* meso-Tartaric acid <=> 2-Hydroxy-3-oxosuccinate. meso-Tartaric acid + NAD+ <=> 2-Hydroxy-3-oxosuccinate + NADH + H+ (R02545, EC 1.1.1.93). Catalysed by tartrate dehydrogenase/decarboxylase / D-malate dehydrogenase: BP422_23820.
* (R,R)-Tartaric acid <=> 2-Hydroxy-3-oxosuccinate. (R,R)-Tartaric acid + NAD+ <=> 2-Hydroxy-3-oxosuccinate + NADH + H+ (R06180, EC 1.1.1.93). Catalysed by tartrate dehydrogenase/decarboxylase / D-malate dehydrogenase: BP422_23820.

## Compounds on the reference map, across all species
Oxygen; CO2; Ammonia; Pyruvate; Acetyl-CoA; L-Glutamate; 2-Oxoglutarate; Hydrogen peroxide; Acetate; Oxaloacetate; Glycine; Succinate; Glyoxylate; L-Aspartate; Formate; L-Glutamine; L-Serine; Succinyl-CoA; Propanoyl-CoA; Glycerone phosphate; Butanoyl-CoA; (S)-Malate; Citrate; Glycolate; Hydroxypyruvate; 3-Phospho-D-glycerate; Oxalate; D-Glycerate; Glycolaldehyde; Isocitrate; Oxalyl-CoA; Acetoacetyl-CoA; cis-Aconitate; meso-Tartaric acid; 2-Phospho-D-glycerate; (S)-Methylmalonyl-CoA; Formyl-CoA; Crotonoyl-CoA; Pentanoyl-CoA; (R,R)-Tartaric acid; Dihydroxyfumarate; 2-Phosphoglycolate; 4-Hydroxy-2-oxoglutarate; 2-Hydroxy-3-oxopropanoate; D-Ribulose 1,5-bisphosphate; (R)-Methylmalonyl-CoA; Ethylene glycol; Mesaconate; 3-Ethylmalate; 3-Oxalomalate; 3-Propylmalate; Formyl phosphate; 2-Hydroxy-3-oxoadipate; 2-Hydroxy-3-oxosuccinate; trans-2,3-Epoxysuccinate; (R)-3-Hydroxybutanoyl-CoA; L-threo-3-Methylaspartate; L-Malyl-CoA; Iminoaspartate; L-erythro-3-Methylmalyl-CoA; 2-Methylfumaryl-CoA; N-Formylderivatives; (2S)-Ethylmalonyl-CoA; (2S)-Methylsuccinyl-CoA; D-erythro-3-Hydroxyaspartate; (2R)-Ethylmalonyl-CoA; D-Ribulose 1-phosphate

## Modules complete in this genome
* Glyoxylate cycle (M00012)
* Glycine cleavage system (M00621)

## Related pathways
* Glycolysis / Gluconeogenesis; Citrate cycle (TCA cycle); Pentose phosphate pathway; Ascorbate and aldarate metabolism; Fatty acid degradation; Purine metabolism; Alanine, aspartate and glutamate metabolism; Glycine, serine and threonine metabolism; Cysteine and methionine metabolism; Pyruvate metabolism; Carbon fixation by Calvin cycle; Vitamin B6 metabolism; Nitrogen metabolism
